Organism: Triticum aestivum
Source: MapMan bin assignment (PLAZA 5.0)

Genes assigned to this bin (13):
- LOC123070223 (DELLA protein SLN1)
- LOC123061592 (DELLA protein GAI)
- LOC123095833 (DELLA protein RHT-1)
- TraesCS4A03G1172500
- LOC123055631 (GRAS family protein RAM1-like)
- LOC123078665 (DELLA protein SLN1)
- LOC123089506 (DELLA protein SLR1-like)
- LOC123090825 (DELLA protein RHT-1-like)
- LOC123038992 (GRAS family protein RAM1-like)
- LOC123108367 (DELLA protein SLR1-like)
- LOC123100563 (DELLA protein SLR1-like)
- LOC123191490 (GRAS family protein RAM1-like)
- LOC123087136 (DELLA protein RHT-1-like)

MapMan bin: Phytohormone action > gibberellin > perception and signal transduction > signal transducer (DELLA)
Identifier: 11.6.2.2
Parent bin: Phytohormone action > gibberellin > perception and signal transduction
